2-deoxy-D-ribose 1-phosphate degradation in Halonotius pteroides

Class: Carbohydrate degradation. Proteins placed by automatic annotation (unreviewed entries).

Sub-pathway: D-glyceraldehyde 3-phosphate and acetaldehyde from 2-deoxy-alpha-D-ribose 1-phosphate
Step 2 of 2: deoxyribose-phosphate aldolase (EC 4.1.2.4). Genes: deoC (DP106_00360, A0A3A6QAP2)
  2-deoxy-D-ribose 5-phosphate = D-glyceraldehyde 3-phosphate + acetaldehyde [RHEA:12821]
